Pathway: Streptomycin biosynthesis - Methanobacterium ferruginis
KEGG pathway mfeg00521
Organism: Methanobacterium ferruginis (Prokaryotes > Archaea > Methanobacteriota > Methanobacterium)
Derived from the reference map by orthology, which does not show that the pathway is active here.
Class: Metabolism > Biosynthesis of other secondary metabolites

Streptomycin is an aminocyclitol-aminoglycoside antibiotic produced by Streptomyces griseus. Streptomycin consists of aminocyclitol (streptidine), 6-deoxyhexose (streptose), and N-methyl-L-glucosamine moieties, which are formed by independent biosynthetic pathways. All of the moieties are derived from D-glucose. The streptidine moiety is synthesized via myo-inositol, which is then oxidized at C-1 and transaminated to give scyllo-inosamine. After phosphorylation, the compound is transamidinated by arginine. The same procedure is repeated at the C-3 position. The streptose moiety is made from D-glucose via a dTDP-glucose pathway. The exact biosynthetic route for the N-methyl-L-glucosamine moiety is unknown, though the biosynthetic gene cluster have been proposed.

dTDP-L-Rha biosynthesis, Glc-1P => dTDP-L-Rha (module M00793, complete in this genome)
1) D-Glucose 1-phosphate => dTDP-glucose. dTTP + D-Glucose 1-phosphate <=> Diphosphate + dTDP-glucose (R02328, EC 2.7.7.24). Catalysed by glucose-1-phosphate thymidylyltransferase: GCM10025860_11830, GCM10025860_11840; UDP-N-acetylglucosamine diphosphorylase / glucose-1-phosphate thymidylyltransferase / UDP-N-acetylgalactosamine diphosphorylase / glucosamine-1-phosphate N-acetyltransferase / galactosamine-1-phosphate N-acetyltransferase: GCM10025860_12990.
2) dTDP-glucose => dTDP-4-oxo-6-deoxy-D-glucose. dTDP-glucose <=> dTDP-4-oxo-6-deoxy-D-glucose + H2O (R06513, EC 4.2.1.46). Catalysed by dTDP-glucose 4,6-dehydratase: GCM10025860_11860.
3) dTDP-4-oxo-6-deoxy-D-glucose <=> dTDP-4-dehydro-beta-L-rhamnose (R06514, EC 5.1.3.13). Catalysed by dTDP-4-dehydrorhamnose 3,5-epimerase: GCM10025860_11850.
4) dTDP-4-dehydro-beta-L-rhamnose => dTDP-L-rhamnose. dTDP-L-rhamnose + NADP+ <=> dTDP-4-dehydro-beta-L-rhamnose + NADPH + H+ (R02777, EC 1.1.1.133). Catalysed by dTDP-4-dehydrorhamnose reductase: GCM10025860_22780.

Further reactions
- D-Glucose 1-phosphate <=> D-Glucose 6-phosphate (R08639, EC 5.4.2.2). Catalysed by phosphomannomutase / phosphoglucomutase: GCM10025860_09800.
- D-Glucose 6-phosphate <=> 1D-myo-Inositol 3-phosphate (R07324, EC 5.5.1.4). Catalysed by myo-inositol-1-phosphate synthase: GCM10025860_02170.
- 1D-myo-Inositol 3-phosphate => myo-Inositol. 1D-myo-Inositol 3-phosphate + H2O <=> myo-Inositol + Orthophosphate (R01187, EC 3.1.3.25). Catalysed by myo-inositol-1(or 4)-monophosphatase: GCM10025860_12490.

Compounds on the reference map, across all species
D-Glucose; D-Glucose 6-phosphate; D-Glucose 1-phosphate; myo-Inositol; Streptomycin; dTDP-4-dehydro-beta-L-rhamnose; 2,4,6/3,5-Pentahydroxycyclohexanone; dTDP-glucose; Streptidine 6-phosphate; Streptomycin 6-phosphate; 1-Amino-1-deoxy-scyllo-inositol; Dihydrostreptomycin 6-phosphate; 1-Amino-1-deoxy-scyllo-inositol 4-phosphate; 1-Guanidino-1-deoxy-scyllo-inositol 4-phosphate; 1D-1-Guanidino-3-amino-1,3-dideoxy-scyllo-inositol; dTDP-L-rhamnose; dTDP-L-dihydrostreptose; 1D-myo-Inositol 3-phosphate; 1-Guanidino-1-deoxy-scyllo-inositol; 1D-1-Guanidino-1-deoxy-3-dehydro-scyllo-inositol; O-(1->4)-alpha-L-Dihydrostreptosyl-streptidine 6-phosphate; NDP-N-methyl-L-glucosamine; N1-Amidinostreptamine 6-phosphate; dTDP-4-oxo-6-deoxy-D-glucose

Modules complete in this genome
- dTDP-L-Rha biosynthesis, Glc-1P => dTDP-L-Rha (M00793)

Related pathways
- Polyketide sugar unit biosynthesis
